Organism: Homo sapiens
Evidence: text mining, prediction, high-throughput screens or automatic expansion of pathway diagrams; not curated as such by hand

Text-mined or predicted regulation:
Transcription factors without a cited paper, each regulates transcription of [this gene product]: HMGN3 [ReMap, DoRothEA confidence D]; ZBTB7A [ENCODE-proximal]

Intercellular roles and location: intracellular, transmembrane

Target: PLPPR3
Identifier: Q6T4P5
Protein name: Phospholipid phosphatase-related protein type 3